Organism: Fusobacterium nucleatum sub nucleatum ATCC 25586, genome GCF_003019295.1 (Fusobacteriota); 3 of 12 orthologous groups of one pathway present.

- ArgE, Acetylornithine deacetylase (COG0624; EC 3.5.1.16): C7Y58_RS04450 (WP_011016277.1, 452 aa)
  N(2)-acetyl-L-ornithine + H2O = L-ornithine + acetate
- CarA, Carbamoylphosphate synthase small subunit (COG0505; EC 6.3.5.5): C7Y58_RS05185 (WP_011016378.1, 358 aa)
  hydrogencarbonate + L-glutamine + 2 ATP + H2O = carbamoyl phosphate + L-glutamate + 2 ADP + phosphate + 2 H(+)
- CarB, Carbamoylphosphate synthase large subunit (COG0458; EC 6.3.5.5): C7Y58_RS05190 (WP_011016379.1, 1058 aa)
  hydrogencarbonate + L-glutamine + 2 ATP + H2O = carbamoyl phosphate + L-glutamate + 2 ADP + phosphate + 2 H(+)
Not found in this genome: ArgA (COG1246), ArgJ (COG1364), ArgB (COG0548), ArgC (COG0002), ArgD (COG0160), ArgD (COG4992), ArgF (COG0078), ArgG (COG0137), ArgH (COG0165)

Pathway or system: Arginine biosynthesis.
